O-Antigen nucleotide sugar biosynthesis - Sulfuracidifex tepidarius
KEGG pathway step00541
Organism: Sulfuracidifex tepidarius (Prokaryotes > Archaea > Thermoproteota > Sulfuracidifex)
Derived from the reference map by orthology, which does not show that the pathway is active here.
Class: Metabolism > Glycan biosynthesis and metabolism

dTDP-L-Rha biosynthesis, Glc-1P => dTDP-L-Rha (module M00793, complete in this genome)
Step 1: D-Glucose 1-phosphate => dTDP-glucose. dTTP + D-Glucose 1-phosphate <=> Diphosphate + dTDP-glucose (R02328, EC 2.7.7.24). Catalysed by glucose-1-phosphate thymidylyltransferase: IC006_1481, IC006_2224; UDP-N-acetylglucosamine diphosphorylase / glucose-1-phosphate thymidylyltransferase / UDP-N-acetylgalactosamine diphosphorylase / glucosamine-1-phosphate N-acetyltransferase / galactosamine-1-phosphate N-acetyltransferase: IC006_1737.
Step 2: dTDP-glucose => dTDP-4-oxo-6-deoxy-D-glucose. dTDP-glucose <=> dTDP-4-oxo-6-deoxy-D-glucose + H2O (R06513, EC 4.2.1.46). Catalysed by dTDP-glucose 4,6-dehydratase: IC006_2830.
Step 3: dTDP-4-oxo-6-deoxy-D-glucose <=> dTDP-4-dehydro-beta-L-rhamnose (R06514, EC 5.1.3.13). Catalysed by dTDP-4-dehydrorhamnose 3,5-epimerase: IC006_1668.
Step 4: dTDP-4-dehydro-beta-L-rhamnose => dTDP-L-rhamnose. dTDP-L-rhamnose + NADP+ <=> dTDP-4-dehydro-beta-L-rhamnose + NADPH + H+ (R02777, EC 1.1.1.133). Catalysed by dTDP-4-dehydrorhamnose reductase: IC006_0063, IC006_1669.

Further reactions
* UDP-glucose => UDP-glucuronate. UDP-glucose + H2O + 2 NAD+ <=> UDP-glucuronate + 2 NADH + 2 H+ (R00286, EC 1.1.1.22). Catalysed by UDPglucose 6-dehydrogenase: IC006_2201.
* D-Mannose 1-phosphate <=> GDP-mannose. GTP + D-Mannose 1-phosphate <=> Diphosphate + GDP-mannose (R00885, EC 2.7.7.13). Catalysed by mannose-1-phosphate guanylyltransferase: IC006_1580.
* D-Glucose 1-phosphate <=> UDP-glucose. UTP + D-Glucose 1-phosphate <=> Diphosphate + UDP-glucose (R00289, EC 2.7.7.9). Catalysed by UTP--glucose-1-phosphate uridylyltransferase: IC006_2200.
* N-Acetyl-alpha-D-glucosamine 1-phosphate => UDP-N-acetyl-alpha-D-glucosamine. UTP + N-Acetyl-alpha-D-glucosamine 1-phosphate <=> Diphosphate + UDP-N-acetyl-alpha-D-glucosamine (R00416, EC 2.7.7.23). Catalysed by UDP-N-acetylglucosamine diphosphorylase / glucose-1-phosphate thymidylyltransferase / UDP-N-acetylgalactosamine diphosphorylase / glucosamine-1-phosphate N-acetyltransferase / galactosamine-1-phosphate N-acetyltransferase: IC006_1737.

Modules complete in this genome
* dTDP-L-Rha biosynthesis, Glc-1P => dTDP-L-Rha (M00793)
